MapMan bin: Chromatin organisation > nucleosome remodeling > SWI/SNF chromatin remodeling complexes > core modules
Species: Olea europaea
Database: MapMan bin assignment (PLAZA 5.0)
Identifier: 12.4.1.1
Parent bin: Chromatin organisation > nucleosome remodeling > SWI/SNF chromatin remodeling complexes
Child terms with annotated genes: Chromatin organisation > nucleosome remodeling > SWI/SNF chromatin remodeling complexes > core modules > ATPase component SYD/BRM/MINU (1); Chromatin organisation > nucleosome remodeling > SWI/SNF chromatin remodeling complexes > core modules > component SWI3 (8); Chromatin organisation > nucleosome remodeling > SWI/SNF chromatin remodeling complexes > core modules > component SWP73 (3); Chromatin organisation > nucleosome remodeling > SWI/SNF chromatin remodeling complexes > core modules > component ARP7 (1); Chromatin organisation > nucleosome remodeling > SWI/SNF chromatin remodeling complexes > core modules > component BSH (1)

Chromatin organisation > nucleosome remodeling > SWI/SNF chromatin remodeling complexes > core modules > ATPase component SYD/BRM/MINU (1):
- Oeu042797.1

Chromatin organisation > nucleosome remodeling > SWI/SNF chromatin remodeling complexes > core modules > component SWI3 (8):
- Oeu001540.1
- Oeu014346.1
- Oeu015979.1
- Oeu030664.1
- Oeu032209.1
- Oeu039085.1
- Oeu040406.1
- Oeu061132.1

Chromatin organisation > nucleosome remodeling > SWI/SNF chromatin remodeling complexes > core modules > component SWP73 (3):
Oeu013942.1, Oeu035220.1, Oeu037705.1

Chromatin organisation > nucleosome remodeling > SWI/SNF chromatin remodeling complexes > core modules > component ARP7 (1):
Oeu000673.1

Chromatin organisation > nucleosome remodeling > SWI/SNF chromatin remodeling complexes > core modules > component BSH (1):
Oeu020629.4
